# RCOR2
Organism: Homo sapiens
Evidence: text mining, prediction, high-throughput screens or automatic expansion of pathway diagrams; not curated as such by hand
Identifier: Q8IZ40
Protein name: REST corepressor 2

Text-mined or predicted regulation:
Transcription factors without a cited paper, each regulates transcription of RCOR2: CTCF [ENCODE-proximal, PAZAR, DoRothEA confidence D]; CTCFL, MYCN, NEUROD1, SMAD4, SP4, SREBF2 [ReMap, DoRothEA confidence D]; E2F1, EGR1, HNF4A, STAT1, TFAP2C [PAZAR, DoRothEA confidence D]; PRDM14 [PAZAR, ReMap, DoRothEA confidence B]; ZBTB7A [ENCODE-proximal]